Gut microbiome atlas model msp_0607: Ubiquinone and other terpenoid-quinone biosynthesis
Organism: unclassified Prevotellaceae (metagenomic species pangenome msp_0607)
9 reactions.
The model file names no subsystems; reactions are grouped by the subsystem or pathway that their identifiers have in BiGG, VMH, KEGG or MetaCyc, so a group may be only a fragment of its pathway.

reaction | equation | compartment | EC | gene rule | PMID
rxn00527: L-Tyrosine:2-oxoglutarate aminotransferase | 2-Oxoglutarate + L-Tyrosine ⇌ L-Glutamate + p-hydroxyphenylpyruvate | cytosol | 2.6.1.1, 2.6.1.1, 2.6.1.9, 2.6.1.5, 2.6.1.57, 2.6.1.9 | - | -
rxn01258: Chorismate hydroxymutase | Chorismate ⇌ Isochorismate | cytosol | 5.4.4.2, 5.4.99.6 | - | -
rxn11702: 2-succinyl-5-enolpyruvyl-6-hydroxy-3-cyclohexene-1-carboxylate | 2-Oxoglutarate + H+ + Isochorismate → CO2 + 2-Succinyl-5-enolpyruvyl-6-hydroxy-3-cyclohexene-1-carboxylate | cytosol | 2.2.1.9 | - | -
rxn11703: 2-succinyl-6-hydroxy-2,4-cyclohexadiene-1-carboxylate synthase | 2-Succinyl-5-enolpyruvyl-6-hydroxy-3-cyclohexene-1-carboxylate → Pyruvate + SHCHC | cytosol | 4.2.99.20 | - | -
rxn02832: O-succinylbenzoate-CoA synthase | SHCHC → H2O + Succinylbenzoate | cytosol | 4.2.1.-, 4.2.1.113 | - | -
rxn03397 | S-Adenosyl-L-methionine + 2-Octaprenyl-6-methoxy-1,4-benzoquinone → S-Adenosyl-homocysteine + H+ + 2-Octaprenyl-3-methyl-6-methoxy-1,4-benzoquinone | cytosol | 2.1.1.- | - | -
rxn04674 | S-Adenosyl-L-methionine + Demethylphylloquinone → S-Adenosyl-homocysteine + H+ + Vitamin K1 | cytosol | 2.1.1.- | - | -
rxn05024 | H+ + Succinylbenzoyl-CoA → H2O + 1,4-Dihydroxy-2-naphthoyl-CoA | cytosol | 4.1.3.36 | - | -
rxn06831: s-adenosylmethione:2-demethylmenaquinol methyltransferase | S-Adenosyl-L-methionine + H+ + 2dmmq7 → S-Adenosyl-homocysteine + mql7 | cytosol | 2.1.1.- | - | -